Target: Hspbp1
Organism: Mus musculus (translated from human by orthology)
Identifier: Q99P31
Protein name: Hsp70-binding protein 1

Regulation collected from pathway and interaction resources:
- Map3k1 acts on Hspbp1 [PhosphoPoint, SPIKE; PMID 14743216]
- Binding partners, no direction known: Hspa2 [HINT, HPRD, IntAct, SPIKE; PMID 33961781, 35271311, 16189514, 16713569, 25416956]; Hspa4 [BioGRID, HINT, HPRD; PMID 19659607, 14503850]; Hspa5 [HINT, HPRD; PMID 19659607, 24473200]; Hspa8 [HINT, HPRD, IntAct, Lit-BM-17, SPIKE; PMID 29568061, 33961781, 35271311, 19659607, 9830037, 16169070, 16189514, 25416956, 15215316, 25036637, 26186194]; Lrif1 [HPRD, HuRI, SPIKE; PMID 16169070]